Organism: Vibrio casei. Proteins placed by automatic annotation (unreviewed entries).

Member: apolipoprotein N-acyltransferase (EC 2.3.1.269). Genes: lnt (CIK83_08825, A0A368LPE4)
  N-terminal S-1,2-diacyl-sn-glyceryl-L-cysteinyl-[lipoprotein] + a glycerophospholipid = N-acyl-S-1,2-diacyl-sn-glyceryl-L-cysteinyl-[lipoprotein] + a 2-acyl-sn-glycero-3-phospholipid + H(+) [RHEA:48228]

Pathway: lipoprotein biosynthesis (N-acyl transfer) (protein modification) in Vibrio casei.
